Non-phosphorylated Entner-Doudoroff pathway in Maricaulis maris MCS10

Genome GCF_000014745.1 (Alphaproteobacteria); 4 of 11 orthologous groups present.

- Gdh, Glucose 1-dehydrogenase (COG1063; EC 1.1.1.47): MMAR10_RS08270 (WP_011643533.1, 342 aa)
- Gld, Glucose 1-dehydrogenase (COG2303; EC 1.1.5.9): MMAR10_RS08480 (WP_011643574.1, 534 aa)
- Gnl, Gluconolactonase (COG3386; EC 3.1.1.17): MMAR10_RS00100 (WP_011641963.1, 440 aa), MMAR10_RS08670 (WP_011643610.1, 357 aa), MMAR10_RS14065 (WP_011644658.1, 339 aa), MMAR10_RS15170 (WP_011644870.1, 288 aa), MMAR10_RS16420 (WP_049755743.1, 359 aa)
- GntK, Gluconate kinase (COG3265; EC 2.7.1.12): MMAR10_RS14075 (WP_011644660.1, 171 aa)
Not found in this genome: GntF (COG1070), Gad (COG4948), CutA (COG1529), CutB (COG1319), CutC (COG2080), GckA (COG2379), GarK (COG1929)
